(R)-mevalonate biosynthesis in Equus asinus

Class: Metabolic intermediate biosynthesis. Proteins placed by automatic annotation (unreviewed entries).

Sub-pathway: (R)-mevalonate from acetyl-CoA
Step 2 of 3: hydroxymethylglutaryl-CoA synthase (EC 2.3.3.10). Genes: HMGCS2 (A0A8C4LC35), HMGCS1 (A0A8C4M434)
  acetoacetyl-CoA + acetyl-CoA + H2O = (3S)-3-hydroxy-3-methylglutaryl-CoA + CoA + H(+) [RHEA:10188]
Step 3 of 3: hydroxymethylglutaryl-CoA reductase (NADPH) (EC 1.1.1.34). Genes: HMGCR (A0A8C4MID8)
  (R)-mevalonate + 2 NADP(+) + CoA = (3S)-3-hydroxy-3-methylglutaryl-CoA + 2 NADPH + 2 H(+) [RHEA:15989]
